# Coenzyme metabolism > tetrahydrofolate metabolism > tetrahydrofolate (THF) interconversions > bifunctional 5,10-methylene-THF dehydrogenase and 5,10-methenyl-THF cyclohydrolase

Organism: Erigeron canadensis
Source: MapMan bin assignment (PLAZA 5.0)

Genes assigned to this bin (4):
- ECA248G1693
- ECA238G4538
- ECA247G0973
- ECA236G0180

Identifier: 7.5.7.2
Parent bin: Coenzyme metabolism > tetrahydrofolate metabolism > tetrahydrofolate (THF) interconversions
